Nutrient uptake > nitrogen assimilation > ammonium assimilation > glutamate synthase activities > NADH-dependent glutamate synthase (NADH-GOGAT)
Marchantia polymorpha, MapMan bin assignment (MapMan store resource 538)

Identifier: 25.1.4.2.2
Parent bin: Nutrient uptake > nitrogen assimilation > ammonium assimilation > glutamate synthase activities

Genes assigned to this bin (1):
- mapoly0002s0330
